L-cysteine biosynthesis in Pelomicrobium methylotrophicum

Class: Amino-acid biosynthesis. Proteins placed by automatic annotation (unreviewed entries).

Sub-pathway: L-cysteine from L-serine
Step 2 of 2: cysteine synthase (EC 2.5.1.47). Genes: cysM (FR698_06260, A0A5C7EVW5)
  O-acetyl-L-serine + hydrogen sulfide = L-cysteine + acetate [RHEA:14829]
